Galactose metabolism in Tribolium castaneum

Class: Carbohydrate metabolism. Proteins placed by automatic annotation (unreviewed entries).

Member: aldose 1-epimerase (EC 5.1.3.3). Genes: AUGUSTUS-3.0.2_10337 (TcasGA2_TC010337, D6WGD2), AUGUSTUS-3.0.2_34532 (TcasGA2_TC034532, A0A139WPN3)
  alpha-D-glucose = beta-D-glucose [RHEA:10264]
  alpha-D-galactose = beta-D-galactose [RHEA:28675]
Member: UDP-glucose 4-epimerase (EC 5.1.3.2); UDP-N-acetylglucosamine 4-epimerase (EC 5.1.3.7). Genes: AUGUSTUS-3.0.2_09301 (TcasGA2_TC009301, D6WRX8), GLEAN_09598 (TcasGA2_TC009598, D6WSX2)
  UDP-alpha-D-glucose = UDP-alpha-D-galactose [RHEA:22168]
  UDP-N-acetyl-alpha-D-glucosamine = UDP-N-acetyl-alpha-D-galactosamine [RHEA:20517]
Member: aldose 1-epimerase (EC 5.1.3.3). Genes: AUGUSTUS-3.0.2_05179 (TcasGA2_TC005179, D6W7E6)
  alpha-D-galactose = beta-D-galactose [RHEA:28675]
